One subsystem of AGORA2 Bacteroides thetaiotaomicron ERR2221264, a genome-scale metabolic model of Bacteroides thetaiotaomicron ERR2221264, version 2.01: 16 reactions and 16 genes.

- Citrate <-> cis-Aconitate + H2O in the cytosol. aconitase (half-reaction A, Citrate hydro-lyase) (EC 4.2.1.3), encoded by ERR2221264.contigs.RAST.CDS.1589 and unknown gene.
- cis-Aconitate + H2O <-> Isocitrate in the cytosol. aconitase (half-reaction B, Isocitrate hydro-lyase) (EC 4.2.1.3), encoded by ERR2221264.contigs.RAST.CDS.1589 and unknown gene.
- Isocitrate + NAD+ <-> 2-Oxoglutarate + CO2 + NADH in the cytosol. isocitrate dehydrogenase NAD (EC 1.1.1.41), no gene assigned.
- Isocitrate + NADP+ <-> 2-Oxoglutarate + CO2 + NADPH in the cytosol. isocitrate dehydrogenase (NADP) (EC 1.1.1.42), no gene assigned.
- CO2 + Reduced ferredoxin + Succinyl-CoA <-> 2-Oxoglutarate + CoA + Oxidized ferredoxin + H+ in the cytosol. 2-oxoglutarate synthase (rev) (EC 1.2.7.3), encoded by (ERR2221264.contigs.RAST.CDS.2916 or ERR2221264.contigs.RAST.CDS.3795) or ERR2221264.contigs.RAST.CDS.2919 or (ERR2221264.contigs.RAST.CDS.2918 or ERR2221264.contigs.RAST.CDS.3794) or ERR2221264.contigs.RAST.CDS.2915.
- Citrate + CoA + H+ <-> Acetyl-CoA + H2O + Oxaloacetate in the cytosol. Oxaloacetate synthase, reversible (EC 2.3.3.1, 2.3.3.3, 4.1.3.7), encoded by ERR2221264.contigs.RAST.CDS.1591.
- L-malate + NAD+ <-> H+ + NADH + Oxaloacetate in the cytosol. Malate Dehydrogenase (EC 1.1.1.299, 1.1.1.37), encoded by ERR2221264.contigs.RAST.CDS.1202 or ERR2221264.contigs.RAST.CDS.4091.
- ATP + Oxaloacetate <-> ADP + CO2 + Phosphoenolpyruvate in the cytosol. phosphoenolpyruvate carboxykinase (EC 4.1.1.49), encoded by ERR2221264.contigs.RAST.CDS.3846.
- FADH2 + Ubiquinone-8 <-> FAD + Ubiquinol-8 in the cytosol. succinate dehyrdogenase (EC 1.3.99.1), encoded by ERR2221264.contigs.RAST.CDS.4631 and ERR2221264.contigs.RAST.CDS.4630.
- Fumarate + Menaquinol 8 -> Menaquinone 8 + Succinate in the cytosol. fumarate reductase (EC 1.3.99.1), encoded by ERR2221264.contigs.RAST.CDS.4630 or (ERR2221264.contigs.RAST.CDS.4631 and ERR2221264.contigs.RAST.CDS.4630).
- FAD + Succinate <-> FADH2 + Fumarate in the cytosol. succinate dehydrogenase (EC 1.3.5.2), encoded by ERR2221264.contigs.RAST.CDS.4630 and unknown gene and ERR2221264.contigs.RAST.CDS.4631.
- 2-Demethylmenaquinol 8 + Fumarate -> 2-Demethylmenaquinone 8 + Succinate in the cytosol. fumarate reductase (EC 1.3.99.1), encoded by ERR2221264.contigs.RAST.CDS.4630 or (ERR2221264.contigs.RAST.CDS.4630 and ERR2221264.contigs.RAST.CDS.4631).
- Ubiquinone-8 + Succinate -> Fumarate + Ubiquinol-8 in the cytosol. succinate dehydrogenase (irreversible) (EC 1.3.5.2), encoded by ERR2221264.contigs.RAST.CDS.4630 or (ERR2221264.contigs.RAST.CDS.4630 and ERR2221264.contigs.RAST.CDS.4631).
- Fumarate + Ubiquinol-8 -> Ubiquinone-8 + Succinate in the cytosol. fumarate reductase (EC 1.3.99.1), no gene assigned.
- ATP + CoA + Succinate <-> ADP + phosphate + Succinyl-CoA in the cytosol. succinyl-CoA synthetase (ADP-forming) (EC 6.2.1.5), encoded by ERR2221264.contigs.RAST.CDS.681 and ERR2221264.contigs.RAST.CDS.682.
- Fumarate + H2O <-> L-malate in the cytosol. Fumarase (EC 4.2.1.2), encoded by ERR2221264.contigs.RAST.CDS.3971.

Subsystem: Citric acid cycle